Phospholipid metabolism in Domibacillus iocasae

Class: Lipid metabolism. Proteins placed by automatic annotation (unreviewed entries).

Member: acyl phosphate:glycerol-3-phosphate acyltransferase (EC 2.3.1.275). Genes: plsY (BA724_01930, A0A1E7DRA2)
  an acyl phosphate + sn-glycerol 3-phosphate = a 1-acyl-sn-glycero-3-phosphate + phosphate [RHEA:34075]
Member: phosphate acyltransferase (EC 2.3.1.274). Genes: plsX (BA724_11120, A0A1E7DKN2)
  a fatty acyl-[ACP] + phosphate = an acyl phosphate + holo-[ACP] [RHEA:42292]
